5-phospho-alpha-D-ribose 1-diphosphate biosynthesis in Oryzomicrobium terrae

Class: Metabolic intermediate biosynthesis. Proteins placed by automatic annotation (unreviewed entries).

Sub-pathway: 5-phospho-alpha-D-ribose 1-diphosphate from D-ribose 5-phosphate (route I)
Step 1 of 1: ribose-phosphate diphosphokinase (EC 2.7.6.1). Genes: prsA (OTERR_04100, A0A5C1E4N6)
  D-ribose 5-phosphate + ATP = 5-phospho-alpha-D-ribose 1-diphosphate + AMP + H(+) [RHEA:15609]
